Transcription from mitochondrial promoters

Organism: Danio rerio
Source: Reactome R-DRE-75944; GO: mitochondrial transcription (GO:0006390)

Inferred computationally, by protein orthology, from the curated human pathway; names of forms and residue numbers follow that pathway's proteins.

Evidence (PubMed): 9242913, 1809353, 6883508, 7219536, 3018722, 6185947

Parent pathway: Gene expression (Transcription)
Sub-pathways:
- Mitochondrial transcription initiation

Participating genes (sub-pathways included) (3): A0A0R4ILV6, tfam, tfb2m